UMP biosynthesis II in Corynebacterium pseudopelargi
Subsystem of Corynebacterium-Pseudopelargi (paromita98/RECONSTRUCTION-OF-GENOME-SCALE-METABOLIC-MODEL), a genome-scale metabolic model of Corynebacterium pseudopelargi. It holds 8 reactions and 6 genes.

- H2O + 2 ATP + L-Glutamine + H2CO3 => Phosphate + 2 H+ + 2 ADP + L-Glutamate + Carbamoylphosphate in the cytosol. hydrogen-carbonate:L-glutamine amido-ligase (ADP-forming, carbamate-phosphorylating) (EC 6.3.5.5, 2.7.2.9), encoded by NZ_CP033898_1_1112052_1113173 and NZ_CP033898_1_1113228_1116551. KEGG R00575; MetaNetX MNXR96485.
- Carbamoylphosphate + L-Aspartate <=> Phosphate + H+ + N-Carbamoyl-L-aspartate in the cytosol. Carbamoyl-phosphate:L-aspartate carbamoyltransferase (EC 2.1.3.2), no gene assigned. KEGG R01397; MetaNetX MNXR96080.
- H2O + S-Dihydroorotate <=> H+ + N-Carbamoyl-L-aspartate in the cytosol. (S)-Dihydroorotate amidohydrolase (EC 3.5.2.3), encoded by NZ_CP033898_1_1110706_1111944. KEGG R01993; MetaNetX MNXR97428.
- NH3 + 2 ATP + H2CO3 => Phosphate + 2 H+ + 2 ADP + Carbamoylphosphate in the cytosol. rxn07456 (EC 6.3.5.5, 2.7.2.9), encoded by NZ_CP033898_1_1112052_1113173 and NZ_CP033898_1_1113228_1116551. KEGG R07641; MetaNetX MNXR96486.
- S-Dihydroorotate + Ubiquinone-8 => Orotate + Ubiquinol-8 in the cytosol. (S)-dihydroorotate:quinone oxidoreductase (EC 1.3.5.2), encoded by NZ_CP033898_1_1190085_1189033.
- PRPP + Orotate => PPi + H+ + Orotidylic acid in the cytosol. Orotidine-5'-phosphate:diphosphate phospho-alpha-D-ribosyl-transferase (EC 2.4.2.10), encoded by NZ_CP033898_1_264277_264774. KEGG R01870; MetaNetX MNXR102231.
- H+ + Orotidylic acid => CO2 + UMP in the cytosol. orotidine-5'-phosphate carboxy-lyase (UMP-forming) (EC 4.1.1.23), encoded by NZ_CP033898_1_1116674_1117519. KEGG R00965; MetaNetX MNXR102190.
- PRPP + 5-FU => PPi + 5-Fluorouridine monophosphate in the cytosol. 5-fluorouridine monophosphate:diphosphate phospho-alpha-D-ribosyl-transferase (EC 2.4.2.10), encoded by NZ_CP033898_1_264277_264774. KEGG R08231; MetaNetX MNXR95071.

Genes: NZ_CP033898_1_1112052_1113173, NZ_CP033898_1_1113228_1116551, NZ_CP033898_1_1116674_1117519, NZ_CP033898_1_264277_264774, NZ_CP033898_1_1110706_1111944, NZ_CP033898_1_1190085_1189033